MapMan bin: RNA biosynthesis > RNA polymerase II-dependent transcription > transcription co-activation > MEDIATOR complex > other components > component MED26
Species: Glycine max
Database: MapMan bin assignment (MapMan store resource 533)
Identifier: 15.3.4.4.5.2
Parent bin: RNA biosynthesis > RNA polymerase II-dependent transcription > transcription co-activation > MEDIATOR complex > other components

Genes assigned to this bin (3):
- LOC100775579 (probable mediator of RNA polymerase II transcription subunit 26b)
- LOC100799367 (probable mediator of RNA polymerase II transcription subunit 26b)
- LOC100817835 (probable mediator of RNA polymerase II transcription subunit 26b)
